A KEGG organism pathway
Organism: Campylobacter vicugnae (Prokaryotes > Bacteria > Campylobacterota > Campylobacter)
Genes are placed on KEGG's reference pathway by orthology. The organism may not use every step.

[Reaction sequence 1]
1. IMP => Xanthosine 5'-phosphate. IMP + NAD+ + H2O <=> Xanthosine 5'-phosphate + NADH + H+ (R01130, EC 1.1.1.205). Catalysed by IMP dehydrogenase: guaB (CVIC12175_1036).
2. Xanthosine 5'-phosphate => GMP. ATP + Xanthosine 5'-phosphate + Ammonia <=> AMP + Diphosphate + GMP (R01230, EC 6.3.5.2). Catalysed by GMP synthase (glutamine-hydrolysing): guaA (CVIC12175_0522). Alternatively: ATP + Xanthosine 5'-phosphate + L-Glutamine + H2O <=> AMP + Diphosphate + GMP + L-Glutamate (R01231, EC 6.3.5.2). Catalysed by GMP synthase (glutamine-hydrolysing): guaA.
3. GMP <=> GDP. ATP + GMP <=> ADP + GDP (R00332, EC 2.7.4.8). Catalysed by guanylate kinase: gmk (CVIC12175_1264).
4. GDP <=> GTP. ATP + GDP <=> ADP + GTP (R00330, EC 2.7.4.6). Catalysed by nucleoside-diphosphate kinase: ndk (CVIC12175_1376).

[Reaction sequence 2]
1. IMP => N6-(1,2-Dicarboxyethyl)-AMP. GTP + IMP + L-Aspartate <=> GDP + Orthophosphate + N6-(1,2-Dicarboxyethyl)-AMP (R01135, EC 6.3.4.4). Catalysed by adenylosuccinate synthase: purA (CVIC12175_1216).
2. N6-(1,2-Dicarboxyethyl)-AMP => AMP. N6-(1,2-Dicarboxyethyl)-AMP <=> Fumarate + AMP (R01083, EC 4.3.2.2). Catalysed by adenylosuccinate lyase: purB (CVIC12175_1651).
3. AMP <=> ADP. ATP + AMP <=> 2 ADP (R00127, EC 2.7.4.3). Catalysed by adenylate kinase: adk (CVIC12175_1020).
4. ADP <=> ATP. ATP + NDP <=> ADP + Nucleoside triphosphate (R00331, EC 2.7.4.6). Catalysed by nucleoside-diphosphate kinase: ndk.

[Reaction sequence 3]
1. ADP => dADP. dADP + Thioredoxin disulfide + H2O <=> Thioredoxin + ADP (R02017, EC 1.17.4.1). Catalysed by ribonucleoside-diphosphate reductase alpha chain: nrdA (CVIC12175_1652); ribonucleoside-diphosphate reductase beta chain: nrdB (CVIC12175_1621).
2. dADP <=> dATP. ATP + dADP <=> ADP + dATP (R01137, EC 2.7.4.6). Catalysed by nucleoside-diphosphate kinase: ndk.
3. New starting compound: GDP => dGDP. dGDP + Thioredoxin disulfide + H2O <=> GDP + Thioredoxin (R02019, EC 1.17.4.1). Catalysed by ribonucleoside-diphosphate reductase alpha chain: nrdA; ribonucleoside-diphosphate reductase beta chain: nrdB.
4. dGDP <=> dGTP. ATP + dGDP <=> ADP + dGTP (R01857, EC 2.7.4.6). Catalysed by nucleoside-diphosphate kinase: ndk.
5. New starting compound: CDP => dCDP. dCDP + Thioredoxin disulfide + H2O <=> Thioredoxin + CDP (R02024, EC 1.17.4.1). Catalysed by ribonucleoside-diphosphate reductase alpha chain: nrdA; ribonucleoside-diphosphate reductase beta chain: nrdB.
6. dCDP => dCTP. ATP + dCDP <=> ADP + dCTP (R02326, EC 2.7.4.6). Catalysed by nucleoside-diphosphate kinase: ndk.
7. New starting compound: UDP => dUDP. dUDP + Thioredoxin disulfide + H2O <=> Thioredoxin + UDP (R02018, EC 1.17.4.1). Catalysed by ribonucleoside-diphosphate reductase alpha chain: nrdA; ribonucleoside-diphosphate reductase beta chain: nrdB.
8. dUDP => dUTP. ATP + dUDP <=> ADP + dUTP (R02331, EC 2.7.4.6). Catalysed by nucleoside-diphosphate kinase: ndk.

[Reaction sequence 4 (genes listed for only part of it)]
1. 5-Phospho-alpha-D-ribose 1-diphosphate + L-Glutamine => 5-Phosphoribosylamine. 5-Phosphoribosylamine + Diphosphate + L-Glutamate <=> L-Glutamine + 5-Phospho-alpha-D-ribose 1-diphosphate + H2O (R01072, EC 2.4.2.14). Catalysed by amidophosphoribosyltransferase: purF (CVIC12175_1243).
2. 5-Phosphoribosylamine => 5'-Phosphoribosylglycinamide. ATP + 5-Phosphoribosylamine + Glycine <=> ADP + Orthophosphate + 5'-Phosphoribosylglycinamide (R04144, EC 6.3.4.13). Catalysed by phosphoribosylamine---glycine ligase: purD (CVIC12175_0553).
3. 5'-Phosphoribosylglycinamide => 5'-Phosphoribosyl-N-formylglycinamide. 10-Formyltetrahydrofolate + 5'-Phosphoribosylglycinamide <=> Tetrahydrofolate + 5'-Phosphoribosyl-N-formylglycinamide (R04325, EC 2.1.2.2). Catalysed by phosphoribosylglycinamide formyltransferase 1: purN (CVIC12175_1540).
4. 5'-Phosphoribosyl-N-formylglycinamide => 2-(Formamido)-N1-(5'-phosphoribosyl)acetamidine. ATP + 5'-Phosphoribosyl-N-formylglycinamide + L-Glutamine + H2O <=> ADP + Orthophosphate + 2-(Formamido)-N1-(5'-phosphoribosyl)acetamidine + L-Glutamate (R04463, EC 6.3.5.3). Catalysed by phosphoribosylformylglycinamidine synthase subunit PurS: purS (CVIC12175_0855); phosphoribosylformylglycinamidine synthase subunit PurQ / glutaminase: purQ (CVIC12175_0856); phosphoribosylformylglycinamidine synthase subunit PurL: purL (CVIC12175_1140).
5. 2-(Formamido)-N1-(5'-phosphoribosyl)acetamidine => Aminoimidazole ribotide. ATP + 2-(Formamido)-N1-(5'-phosphoribosyl)acetamidine <=> ADP + Orthophosphate + Aminoimidazole ribotide (R04208, EC 6.3.3.1). Catalysed by phosphoribosylformylglycinamidine cyclo-ligase: purM (CVIC12175_1618).
6. Aminoimidazole ribotide => 5-Carboxyamino-1-(5-phospho-D-ribosyl)imidazole. Reaction R07404. No gene is listed for this step.
7. 5-Carboxyamino-1-(5-phospho-D-ribosyl)imidazole <=> 1-(5-Phospho-D-ribosyl)-5-amino-4-imidazolecarboxylate (R07405, EC 5.4.99.18). Catalysed by 5-(carboxyamino)imidazole ribonucleotide mutase: purE (CVIC12175_0818).
8. 1-(5-Phospho-D-ribosyl)-5-amino-4-imidazolecarboxylate <=> 1-(5'-Phosphoribosyl)-5-amino-4-(N-succinocarboxamide)-imidazole. ATP + 1-(5-Phospho-D-ribosyl)-5-amino-4-imidazolecarboxylate + L-Aspartate <=> ADP + Orthophosphate + 1-(5'-Phosphoribosyl)-5-amino-4-(N-succinocarboxamide)-imidazole (R04591, EC 6.3.2.6). Catalysed by phosphoribosylaminoimidazole-succinocarboxamide synthase: purC (CVIC12175_0854).
9. 1-(5'-Phosphoribosyl)-5-amino-4-(N-succinocarboxamide)-imidazole <=> 1-(5'-Phosphoribosyl)-5-amino-4-imidazolecarboxamide. 1-(5'-Phosphoribosyl)-5-amino-4-(N-succinocarboxamide)-imidazole <=> Fumarate + 1-(5'-Phosphoribosyl)-5-amino-4-imidazolecarboxamide (R04559, EC 4.3.2.2). Catalysed by adenylosuccinate lyase: purB.
10. 1-(5'-Phosphoribosyl)-5-amino-4-imidazolecarboxamide => 1-(5'-Phosphoribosyl)-5-formamido-4-imidazolecarboxamide. 10-Formyltetrahydrofolate + 1-(5'-Phosphoribosyl)-5-amino-4-imidazolecarboxamide <=> Tetrahydrofolate + 1-(5'-Phosphoribosyl)-5-formamido-4-imidazolecarboxamide (R04560, EC 2.1.2.3). Catalysed by phosphoribosylaminoimidazolecarboxamide formyltransferase / IMP cyclohydrolase: purH (CVIC12175_1138).
11. 1-(5'-Phosphoribosyl)-5-formamido-4-imidazolecarboxamide <=> IMP. IMP + H2O <=> 1-(5'-Phosphoribosyl)-5-formamido-4-imidazolecarboxamide (R01127, EC 3.5.4.10). Catalysed by phosphoribosylaminoimidazolecarboxamide formyltransferase / IMP cyclohydrolase: purH.

[Reaction sequence 5 (genes listed for only part of it)]
1. AMP => IMP. Reaction R00181. No gene is listed for this step.
2. IMP => Inosine. IMP + H2O <=> Inosine + Orthophosphate (R01126, EC 3.1.3.5). Catalysed by 5'/3'-nucleotidase: surE (CVIC12175_0260); 5'-nucleotidase / UDP-sugar diphosphatase: ushA (CVIC12175_0074).
3. From the substrate of step 1: AMP => Adenosine. AMP + H2O <=> Adenosine + Orthophosphate (R00183, EC 3.1.3.5). Catalysed by 5'/3'-nucleotidase: surE; 5'-nucleotidase / UDP-sugar diphosphatase: ushA.
4. Adenosine => Inosine. Adenosine + H2O <=> Inosine + Ammonia (R01560, EC 3.5.4.4). Catalysed by purine-nucleoside/S-methyl-5'-thioadenosine phosphorylase / adenosine deaminase: CVIC12175_1324.
5. Inosine <=> Hypoxanthine. Inosine + Orthophosphate <=> Hypoxanthine + alpha-D-Ribose 1-phosphate (R01863, EC 2.4.2.1). Catalysed by purine-nucleoside/S-methyl-5'-thioadenosine phosphorylase / adenosine deaminase: CVIC12175_1324.
6. Hypoxanthine => Xanthine. Reaction R01768 or R01769. No gene is listed for this step.
7. Xanthine => Urate. Reaction R02103 or R02107. No gene is listed for this step.

[Reaction sequence 6 (genes listed for only part of it)]
1. GMP => Guanosine. GMP + H2O <=> Guanosine + Orthophosphate (R01227, EC 3.1.3.5). Catalysed by 5'/3'-nucleotidase: surE; 5'-nucleotidase / UDP-sugar diphosphatase: ushA.
2. Guanosine <=> Guanine. Guanosine + Orthophosphate <=> Guanine + alpha-D-Ribose 1-phosphate (R02147, EC 2.4.2.1). Catalysed by purine-nucleoside/S-methyl-5'-thioadenosine phosphorylase / adenosine deaminase: CVIC12175_1324.
3. Guanine => Xanthine. Reaction R01676. No gene is listed for this step.
4. Xanthine => Urate. Reaction R02103 or R02107. No gene is listed for this step.

[Further reactions]
  D-Ribose 5-phosphate => 5-Phospho-alpha-D-ribose 1-diphosphate. ATP + D-Ribose 5-phosphate <=> AMP + 5-Phospho-alpha-D-ribose 1-diphosphate (R01049, EC 2.7.6.1). Catalysed by ribose-phosphate pyrophosphokinase: prs (CVIC12175_0211).
  1-(5'-Phosphoribosyl)-5-amino-4-imidazolecarboxamide <=> 5-Amino-4-imidazolecarboxyamide. 1-(5'-Phosphoribosyl)-5-amino-4-imidazolecarboxamide + Diphosphate <=> 5-Amino-4-imidazolecarboxyamide + 5-Phospho-alpha-D-ribose 1-diphosphate (R04378, EC 2.4.2.7). Catalysed by adenine phosphoribosyltransferase: apt (CVIC12175_0930).
  dAMP <=> dADP. ATP + dAMP <=> ADP + dADP (R01547, EC 2.7.4.3). Catalysed by adenylate kinase: adk.
  dAMP <=> Deoxyadenosine. dAMP + H2O <=> Deoxyadenosine + Orthophosphate (R02088, EC 3.1.3.5). Catalysed by 5'/3'-nucleotidase: surE; 5'-nucleotidase / UDP-sugar diphosphatase: ushA.
  AMP <=> Adenine. AMP + Diphosphate <=> Adenine + 5-Phospho-alpha-D-ribose 1-diphosphate (R00190, EC 2.4.2.7). Catalysed by adenine phosphoribosyltransferase: apt.
  Adenosine <=> Adenine. Adenosine + Orthophosphate <=> Adenine + alpha-D-Ribose 1-phosphate (R01561, EC 2.4.2.1). Catalysed by purine-nucleoside/S-methyl-5'-thioadenosine phosphorylase / adenosine deaminase: CVIC12175_1324.
  Xanthine => Xanthosine 5'-phosphate. Xanthosine 5'-phosphate + Diphosphate <=> Xanthine + 5-Phospho-alpha-D-ribose 1-diphosphate (R02142, EC 2.4.2.22). Catalysed by xanthine phosphoribosyltransferase: CVIC12175_0660.
  Xanthosine 5'-phosphate => Xanthosine. Xanthosine 5'-phosphate + H2O <=> Xanthosine + Orthophosphate (R02719, EC 3.1.3.5). Catalysed by 5'/3'-nucleotidase: surE; 5'-nucleotidase / UDP-sugar diphosphatase: ushA.
  ADP => P1,P4-Bis(5'-adenosyl)tetraphosphate. ADP + ATP <=> Orthophosphate + P1,P4-Bis(5'-adenosyl)tetraphosphate (R00126, EC 2.7.7.53). Catalysed by ATP adenylyltransferase: CVIC12175_0621.
  3',5'-Cyclic AMP => AMP. 3',5'-Cyclic AMP + H2O <=> AMP (R00191, EC 3.1.4.17). Catalysed by 3',5'-cyclic-nucleotide phosphodiesterase: CVIC12175_0877.
  Guanine => GMP. GMP + Diphosphate <=> Guanine + 5-Phospho-alpha-D-ribose 1-diphosphate (R01229, EC 2.4.2.22). Catalysed by xanthine phosphoribosyltransferase: CVIC12175_0660.
  dGTP => dGMP. dGTP + H2O <=> dGMP + Diphosphate (R01855, EC 3.6.1.-). Catalysed by XTP/dITP diphosphohydrolase: CVIC12175_1256.
  dGMP <=> Deoxyguanosine. dGMP + H2O <=> Deoxyguanosine + Orthophosphate (R01968, EC 3.1.3.5). Catalysed by 5'/3'-nucleotidase: surE; 5'-nucleotidase / UDP-sugar diphosphatase: ushA.
  dGMP <=> dGDP. ATP + dGMP <=> ADP + dGDP (R02090, EC 2.7.4.8). Catalysed by guanylate kinase: gmk.
  N6-Succino-2-amino-2'-deoxyadenylate => dZMP. N6-Succino-2-amino-2'-deoxyadenylate <=> dZMP + Fumarate (R12851, EC 4.3.2.2). Catalysed by adenylosuccinate lyase: purB.
  dZMP => dZDP. dZMP + ATP <=> dZDP + ADP (R12852, EC 2.7.4.8). Catalysed by guanylate kinase: gmk.
  dZDP => dZTP. dZDP + ATP <=> dZTP + ADP (R12853, EC 2.7.4.6). Catalysed by nucleoside-diphosphate kinase: ndk.
  GTP => Guanosine 3'-diphosphate 5'-triphosphate. ATP + GTP <=> AMP + Guanosine 3'-diphosphate 5'-triphosphate (R00429, EC 2.7.6.5). Catalysed by GTP diphosphokinase / guanosine-3',5'-bis(diphosphate) 3'-diphosphatase: spoT (CVIC12175_0578); GTP pyrophosphokinase: CVIC12175_1477.
  Guanosine 3'-diphosphate 5'-triphosphate <=> Guanosine 3',5'-bis(diphosphate). Guanosine 3'-diphosphate 5'-triphosphate + H2O <=> Guanosine 3',5'-bis(diphosphate) + Orthophosphate (R03409, EC 3.6.1.11, 3.6.1.40). Catalysed by exopolyphosphatase / guanosine-5'-triphosphate,3'-diphosphate pyrophosphatase: gppA (CVIC12175_1367), CVIC12175_1496.
  Guanosine 3',5'-bis(diphosphate) <=> GDP. Guanosine 3',5'-bis(diphosphate) + H2O <=> GDP + Diphosphate (R00336, EC 3.1.7.2). Catalysed by GTP diphosphokinase / guanosine-3',5'-bis(diphosphate) 3'-diphosphatase: spoT.
  3',5'-Cyclic GMP => GMP. 3',5'-Cyclic GMP + H2O <=> GMP (R01234, EC 3.1.4.17). Catalysed by 3',5'-cyclic-nucleotide phosphodiesterase: CVIC12175_0877.
  IDP <=> ITP. ATP + IDP <=> ADP + ITP (R00722, EC 2.7.4.6). Catalysed by nucleoside-diphosphate kinase: ndk.
  ITP => IMP. ITP + H2O <=> IMP + Diphosphate (R00720, EC 3.6.1.66). Catalysed by XTP/dITP diphosphohydrolase: CVIC12175_1256.
  alpha-D-Ribose 1-phosphate <=> D-Ribose 5-phosphate (R01057, EC 5.4.2.2). Catalysed by phosphomannomutase / phosphoglucomutase: CVIC12175_0609.
  XTP => Xanthosine 5'-phosphate. XTP + H2O <=> Xanthosine 5'-phosphate + Diphosphate (R02720, EC 3.6.1.66). Catalysed by XTP/dITP diphosphohydrolase: CVIC12175_1256.
  dIDP <=> dITP. ATP + dIDP <=> ADP + dITP (R03530, EC 2.7.4.6). Catalysed by nucleoside-diphosphate kinase: ndk.
  dITP => 2'-Deoxyinosine 5'-phosphate. dITP + H2O <=> 2'-Deoxyinosine 5'-phosphate + Diphosphate (R03531, EC 3.6.1.66). Catalysed by XTP/dITP diphosphohydrolase: CVIC12175_1256.
  3'-AMP => Adenosine. 3'-AMP + H2O <=> Adenosine + Orthophosphate (R01562, EC 3.1.3.6). Catalysed by 5'/3'-nucleotidase: surE.
  Guanosine 3'-phosphate => Guanosine. Guanosine 3'-phosphate + H2O <=> Guanosine + Orthophosphate (R02148, EC 3.1.3.6). Catalysed by 5'/3'-nucleotidase: surE.
  Sulfate => Adenylyl sulfate. ATP + Sulfate <=> Diphosphate + Adenylyl sulfate (R00529, EC 2.7.7.4). Catalysed by sulfate adenylyltransferase: sat (CVIC12175_1626).
  Adenylyl sulfate => P1,P4-Bis(5'-adenosyl)tetraphosphate. Adenylyl sulfate + ATP <=> Sulfate + P1,P4-Bis(5'-adenosyl)tetraphosphate (R01618, EC 2.7.7.53). Catalysed by ATP adenylyltransferase: CVIC12175_0621.

This pathway is Purine metabolism - Campylobacter vicugnae.
KEGG pathway camz00230
Class: Metabolism > Nucleotide metabolism

[Modules complete in this genome]
  Adenine ribonucleotide biosynthesis, IMP => ADP,ATP (M00049)
  Guanine ribonucleotide biosynthesis, IMP => GDP,GTP (M00050)
  Deoxyribonucleotide biosynthesis, ADP/GDP/CDP/UDP => dATP/dGTP/dCTP/dUTP (M00053)
  PRPP biosynthesis, ribose-5P => PRPP (M00005)
